Pathway: Sphingolipid metabolism - Streptomyces explomaris
KEGG pathway sexp00600
Organism: Streptomyces explomaris (Prokaryotes > Bacteria > Actinomycetota > Streptomyces)
Derived from the reference map by orthology, which does not show that the pathway is active here.
Only part of this genome's gene assignments is listed here.
Class: Metabolism > Lipid metabolism

Reactions:
  Glucosylceramide => N-Acylsphingosine. Glucosylceramide + H2O <=> D-Glucose + N-Acylsphingosine (R01498, EC 3.2.1.45). Catalysed by glucosylceramidase: SLV14_001167.
  GM4 => Galactosylceramide. Galactosylceramide + N-Acetylneuraminate <=> GM4 + H2O (R04018, EC 3.2.1.18). Catalysed by sialidase-1: SLV14_001344.
  GM3 => Lactosylceramide. Lactosylceramide + N-Acetylneuraminate <=> GM3 + H2O (R03491, EC 3.2.1.18). Catalysed by sialidase-1: SLV14_001344.
  D-Glucosylsphingosine => Sphingosine. D-Glucosylsphingosine + H2O <=> D-Glucose + Sphingosine (R13178, EC 3.2.1.45). Catalysed by glucosylceramidase: SLV14_001167.
